Target: Crispld2
Organism: Mus musculus (translated from human by orthology)
Identifier: Q8BZQ2
Protein name: Cysteine-rich secretory protein LCCL domain-containing 2

Regulation collected from pathway and interaction resources:
- Ar (Androgen receptor) regulates transcription of Crispld2 [HTRIdb; PMID 20610535]